Pathway: Viral life cycle - HIV-1 - Chitinimonas koreensis
KEGG pathway cks03250
Organism: Chitinimonas koreensis (Prokaryotes > Bacteria > Betaproteobacteria > Chitinimonas)
The steps and any description are KEGG's general ones. This genome's genes are matched to them by orthology.
Class: Genetic Information Processing > Information processing in viruses

Genes
- H9L41_18720: peptidyl-prolyl cis-trans isomerase [K03767; EC 5.2.1.8]
